A KEGG organism pathway
Organism: Mixta intestinalis (Prokaryotes > Bacteria > Enterobacteria > Mixta)
Genes are placed on KEGG's reference pathway by orthology. The organism may not use every step.

Genes
fliE_1 (C7M51_01764): Flagellar hook-basal body complex protein FliE [K02408]
fliE_2 (C7M51_03573): Flagellar hook-basal body complex protein FliE [K02408]
fliF_1 (C7M51_01765): Flagellar M-ring protein [K02409]
fliF_2 (C7M51_03574): Flagellar M-ring protein [K02409]
fliG_1 (C7M51_01766): Flagellar motor switch protein FliG [K02410]
fliG_2 (C7M51_03575): Flagellar motor switch protein FliG [K02410]
fliH_1 (C7M51_01767): Flagellar assembly protein FliH [K02411]
fliH_2 (C7M51_03576): Flagellar assembly protein FliH [K02411]
fliI_1 (C7M51_01768): Flagellum-specific ATP synthase [K02412; EC 7.4.2.8]
fliI_2 (C7M51_03577): Flagellum-specific ATP synthase [K02412; EC 7.4.2.8]
fliJ_1 (C7M51_01769): Flagellar FliJ protein [K02413]
fliJ_2 (C7M51_03578): Flagellar FliJ protein [K02413]
fliK_1 (C7M51_01770): Flagellar hook-length control protein [K02414]
fliK_2 (C7M51_03579): Flagellar hook-length control protein [K02414]
C7M51_01771: hypothetical protein [K02415]
C7M51_03580: hypothetical protein [K02415]
fliM_1 (C7M51_01772): Flagellar motor switch protein FliM [K02416]
fliM_2 (C7M51_03581): Flagellar motor switch protein FliM [K02416]
fliN_1 (C7M51_01773): Flagellar motor switch protein FliN [K02417]
fliN_2 (C7M51_03582): Flagellar motor switch protein FliN [K02417]
fliO_1 (C7M51_01774): Flagellar protein FliO [K02418]
fliO_2 (C7M51_03583): Flagellar protein FliO [K02418]
fliP_1 (C7M51_01775): Flagellar biosynthetic protein FliP [K02419]
fliP_2 (C7M51_03584): Flagellar biosynthetic protein FliP [K02419]
C7M51_01776: hypothetical protein [K02420]
C7M51_03585: hypothetical protein [K02420]
C7M51_01777: hypothetical protein [K02421]
C7M51_03586: hypothetical protein [K02421]
flhE_1 (C7M51_01664): Flagellar protein FlhE [K03516]
flhE_2 (C7M51_03566): Flagellar protein FlhE [K03516]
flhA_1 (C7M51_01665): Flagellar biosynthesis protein FlhA [K02400]
flhA_2 (C7M51_03567): Flagellar biosynthesis protein FlhA [K02400]
flhB_1 (C7M51_01666): Flagellar biosynthetic protein FlhB [K02401]
flhB_2 (C7M51_03568): Flagellar biosynthetic protein FlhB [K02401]
flgA_1 (C7M51_00882): Flagella basal body P-ring formation protein FlgA [K02386]
flgA_2 (C7M51_03542): Flagella basal body P-ring formation protein FlgA [K02386]
flgB_1 (C7M51_00883): Flagellar basal body rod protein FlgB [K02387]
flgB_2 (C7M51_03543): Flagellar basal body rod protein FlgB [K02387]
flgC_1 (C7M51_00884): Flagellar basal-body rod protein FlgC [K02388]
flgC_2 (C7M51_03544): Flagellar basal-body rod protein FlgC [K02388]
flgD_1 (C7M51_00885): Basal-body rod modification protein FlgD [K02389]
flgD_2 (C7M51_03545): Basal-body rod modification protein FlgD [K02389]
flgE_1 (C7M51_00886): Flagellar hook protein FlgE [K02390]
flgE_2 (C7M51_03546): Flagellar hook protein FlgE [K02390]
flgF_1 (C7M51_00887): Flagellar basal-body rod protein FlgF [K02391]
flgF_2 (C7M51_03547): Flagellar basal-body rod protein FlgF [K02391]
flgG_1 (C7M51_00888): Flagellar basal-body rod protein FlgG [K02392]
flgG_2 (C7M51_03548): Flagellar basal-body rod protein FlgG [K02392]
flgH_1 (C7M51_00889): Flagellar L-ring protein [K02393]
flgH_2 (C7M51_03549): Flagellar L-ring protein [K02393]
flgI_1 (C7M51_00890): Flagellar P-ring protein [K02394]
flgI_2 (C7M51_03550): Flagellar P-ring protein [K02394]
flgJ_1 (C7M51_00891): Peptidoglycan hydrolase FlgJ [K02395]
flgJ_2 (C7M51_03551): Peptidoglycan hydrolase FlgJ [K02395]
flgK_1 (C7M51_00892): Flagellar hook-associated protein 1 [K02396]
flgK_2 (C7M51_03552): Flagellar hook-associated protein 1 [K02396]
flgL_1 (C7M51_00893): Flagellar hook-associated protein 3 [K02397]
flgL_2 (C7M51_03553): Flagellar hook-associated protein 3 [K02397]
fliC (C7M51_02910): Flagellin [K02406]
flaA_1 (C7M51_01743): Flagellin [K02406]
flaA_2 (C7M51_01744): Flagellin [K02406]
fliC1 (C7M51_03562): Flagellin 1 [K02406]
fliD_1 (C7M51_01745): Flagellar hook-associated protein 2 [K02407]
fliD_2 (C7M51_03563): Flagellar hook-associated protein 2 [K02407]
fliS_1 (C7M51_01746): Flagellar protein FliS [K02422]
fliS_2 (C7M51_03564): Flagellar protein FliS [K02422]
fliT_1 (C7M51_01747): Flagellar protein FliT [K02423]
fliT_2 (C7M51_03565): Flagellar protein FliT [K02423]
motA_1 (C7M51_01677): Motility protein A [K02556]
motA_2 (C7M51_03558): Motility protein A [K02556]
motB_2 (C7M51_01676): Motility protein B [K02557]
motB_3 (C7M51_03559): Motility protein B [K02557]
flgM_1 (C7M51_00881): Negative regulator of flagellin synthesis [K02398]
flgM_2 (C7M51_03541): Negative regulator of flagellin synthesis [K02398]
flgN_1 (C7M51_00880): Flagella synthesis protein FlgN [K02399]
flgN_2 (C7M51_03540): Flagella synthesis protein FlgN [K02399]
fliY (C7M51_01735): L-cystine-binding protein FliY [K02424]
fliZ (C7M51_01737): Regulator of sigma S factor FliZ [K02425]
rpoD (C7M51_02773): RNA polymerase sigma factor RpoD [K03086]
flhD_1 (C7M51_01679): Flagellar transcriptional regulator FlhD [K02403]
flhD_2 (C7M51_03556): Flagellar transcriptional regulator FlhD [K02403]
flhC_1 (C7M51_01678): Flagellar transcriptional regulator FlhC [K02402]
flhC_2 (C7M51_03557): Flagellar transcriptional regulator FlhC [K02402]
rpoN (C7M51_04020): RNA polymerase sigma-54 factor [K03092]
fliA_1 (C7M51_01738): RNA polymerase sigma factor FliA [K02405]
fliA_2 (C7M51_03555): RNA polymerase sigma factor FliA [K02405]

Name of this pathway: Flagellar assembly - Mixta intestinalis
KEGG pathway mint02040
Class: Cellular Processes > Cell motility
